Amyotrophic lateral sclerosis (ALS)
Rattus norvegicus pathway, WikiPathways WP2447
This pathway was inferred from Homo sapiens pathway WP2447.gpml (WP2447_r139972) with a 97.0% conversion rate.
Classified as: disease pathway; amyotrophic lateral sclerosis; neuron; astrocyte; microglial cell

Amyotrophic lateral sclerosis (ALS) is a progressive, lethal, degenerative disorder of motor neurons. The hallmark of this disease is the selective death of motor neurons in the brain and spinal cord, leading to paralysis of voluntary muscles. Mutant superoxide dismutase 1 (SOD1), as seen in some familial ALS (FALS) cases, is unstable, forming aggregates in the motor neuron cytoplasm, axoplasm and mitochondria. Within mitochondria, mutant SOD1 may interfere with the anti-apoptotic function of Bcl-2, affect mitochondrial import by interfering with the translocation machinery (TOM/TIM), and generate toxic free radicals (ROS). Reactive oxygen species (ROS), produced within mitochondria, inhibit the function of EAAT2, the main glial glutamate transporter protein, responsible for most of the reuptake of synaptically released glutamate. Glutamate excess increases intracellular calcium, which enhances oxidative stress and mitochondrial damage. Mutant SOD1 can also trigger oxidative reactions , which can then cause damage through the formation of hydroxyl radicals or via nitration of tyrosine residues on proteins. Nitration may target neurofilament proteins, affecting axonal transport. Collectively, these mechanisms are predicted to disturb cellular homeostasis, ultimately triggering motor neuron death.

Proteins on this pathway have targeted assays available via the CPTAC Assay Portal.

How the pathway is wired:
- Apaf1 [motor neuron] -> Casp9 [motor neuron]
- Casp9 [motor neuron] -> Casp3 [motor neuron]
- Casp3 [motor neuron] -> Neuron death [motor neuron] (dashed line)
- NO [astrocyte] -> NO (dashed line; Translocation)
- NO -> NO [motor neuron] (dashed line; Translocation)
- NO [motor neuron] => ONOO- [motor neuron] (also taking part, side not shown in the drawing: O2- [motor neuron])
- ONOO- [motor neuron] is linked to Reactive oxygen species (ROS) [motor neuron]
- ONOO- [motor neuron] -> Nefm [motor neuron] (with Sod1 [motor neuron])
- Nefm [motor neuron] -> Aggregates [motor neuron] (dashed line)
- Aggregates [motor neuron] -> Impairment of axonal transport [motor neuron] (dashed line)
- Impairment of axonal transport [motor neuron] -> Neuron death [motor neuron] (dashed line)
- Casp1 [motor neuron] -> Bid [motor neuron]
- Bid [motor neuron] -> tBid [mitochondria]
- tBid [mitochondria] -> AABR07054232.1 [motor neuron] (promoted by AC095278.1 (Bax-ps2) [mitochondria]; inhibited by Bcl2 [mitochondria]; dashed line)
- AABR07054232.1 [motor neuron] -> Casp9 [motor neuron]
- Sod1 [motor neuron] -> Reactive oxygen species (ROS) [motor neuron]
- Sod1 [motor neuron] -> Aggregates [motor neuron]
- Sod1 [motor neuron] -| Derlin-1 [endoplasmic reticulum (er)]
- Reactive oxygen species (ROS) [motor neuron] => DNA damage [motor neuron] (dashed line)
- Reactive oxygen species (ROS) [motor neuron] -| Ppp3ca:PPP3CB:Ppp3cc complex (inhibited by Sod1 [motor neuron])
- Reactive oxygen species (ROS) [motor neuron] -| Slc1a2 [astrocyte]
- DNA damage [motor neuron] => Tp53 [motor neuron]
- Tp53 [motor neuron] -> Neuron death [motor neuron] (dashed line)
- Aggregates [motor neuron] -| Bcl2 [mitochondria]
- Aggregates [motor neuron] -> Disturbance of mitochondrial respiration [mitochondria] (dashed line)
- Aggregates [motor neuron] -| Tomm40 [mitochondria]
- Aggregates [motor neuron] -| [Proteasome] [motor neuron]
- Disturbance of mitochondrial respiration [mitochondria] -> ATP depletion Fall in mitochondrial membrane potential [mitochondria] (dashed line)
- ATP depletion Fall in mitochondrial membrane potential [mitochondria] -> Low Ca²⁺ buffering capacity [mitochondria] (dashed line)
- ATP depletion Fall in mitochondrial membrane potential [mitochondria] -> Neuron death [motor neuron] (dashed line)
- [Proteasome] [motor neuron] -> Ubiquitin proteosome dysfunction [motor neuron] (dashed line)
- Ubiquitin proteosome dysfunction [motor neuron] -> Neuron death [motor neuron] (dashed line)
- Derlin-1 [endoplasmic reticulum (er)] => Accumulation of misfolded proteins [endoplasmic reticulum (er)] (dashed line)
- Accumulation of misfolded proteins [endoplasmic reticulum (er)] => ER stress [endoplasmic reticulum (er)] (dashed line)
- ER stress [endoplasmic reticulum (er)] -> Casp12 [endoplasmic reticulum (er)] (dashed line)
- ER stress [endoplasmic reticulum (er)] -> Map3k5 [endoplasmic reticulum (er)] (dashed line)
- Casp12 [endoplasmic reticulum (er)] -> Neuron death [motor neuron] (dashed line)
- Map3k5 [endoplasmic reticulum (er)] -> Neuron death [motor neuron] (dashed line)
- Low Ca²⁺ buffering capacity (Ca²⁺) -> Ca²⁺ [motor neuron] (dashed line)
- Ca²⁺ [motor neuron] -> Increased ROS [mitochondria] (dashed line)
- Ca²⁺ [motor neuron] -> Ca²⁺ [endoplasmic reticulum (er)] (dashed line)
- Ca²⁺ [motor neuron] -> Nos1 [motor neuron] (dashed line)
- Increased ROS [mitochondria] -> Reactive oxygen species (ROS) [motor neuron] (dashed line)
- Ca²⁺ [endoplasmic reticulum (er)] -> Increased ROS [mitochondria] (dashed line)
- L-Glutamic acid [presynaptic neuron] => L-Glutamic acid (dashed line)
- L-Glutamic acid -> L-Glutamic acid [astrocyte] (with Slc1a2 [astrocyte])
- L-Glutamic acid -> Ca²⁺ [motor neuron] (with Gria1)
- Tnf [microglial cell] -> Tnf (dashed line)
- Tnf -> Daxx [motor neuron] (with Tnfrsf1a)
- Daxx [motor neuron] -> Map3k5 [motor neuron]
- Map3k5 [motor neuron] is linked to Mapk14 [motor neuron] (with Map2k6:Map2k2 complex)
- Mapk14 [motor neuron] -> DNA [nucleus] (dashed line)
- Mapk14 [motor neuron] -> Nefl [motor neuron]
- DNA [nucleus] -> Nos1 [motor neuron]
- L-Arginine [motor neuron] => NO [motor neuron] (catalysed by Nos1 [motor neuron])
- NO [microglial cell] -> NO (dashed line)
- NO -> NO [motor neuron] (dashed line)
- NEFH [motor neuron] is linked to Prph [motor neuron]
- Mitochondria [motor neuron] -> O2- [motor neuron] (dashed line)
- O2- [motor neuron] is linked to Reactive oxygen species (ROS) [motor neuron]
- O2- [motor neuron] -> H₂O₂ [motor neuron] (with Sod1 [motor neuron])
- H₂O₂ [motor neuron] -> OH [motor neuron] (with Sod1 [motor neuron])
- H₂O₂ [motor neuron] -> H₂O [motor neuron] (catalysed by Gpx1 [motor neuron])
- OH [motor neuron] is linked to Reactive oxygen species (ROS) [motor neuron]
- OH [motor neuron] -> Nefm [motor neuron]
- Als2 [motor neuron] -> Rab5a [motor neuron]
- Als2 [motor neuron] is linked to Rac1 [motor neuron]
- Rab5a [motor neuron] -> Abnormal Rab5 dependent endycytosis? [motor neuron] (dashed line)
- Cu [motor neuron] -> Sod1 [motor neuron] (with Ccs [motor neuron])

Also drawn, without a connecting line: Bad [motor neuron]; AC098008.1 [mitochondria]; Cat [motor neuron]

Members (38): Ppp3ca, Mapk14, Nos1, AABR07054232.1, PPP3CB, Rab5a, Map2k6, Nefh, Als2, Tnf, Nefm, Cat, Map2k2, Rac1, Ppp3cc, Ccs, Gpx1, Daxx, Map3k5, Nefl, Prph, Slc1a2, Tp53, Apaf1, Casp3, Casp9, Derlin-1, Casp1, Bid, Sod1, Tomm40, Bcl2, AC098008.1, Bax-ps2, Bad, Casp12, Tnfrsf1a, Gria1

Compounds: H₂O₂, Cu, NO, H₂O, Reactive oxygen species (ROS), OH, O2-, Ca²⁺, L-Arginine, ONOO-, L-Glutamic acid

Linked pathways: p53 signaling pathway; Apoptosis; Synaptic transmission, glutamatergic; Proteasome; MAPK signaling pathway
Diagram labels: Activation; Reduced expression; Increased expression; Astrocyte; Mitochondrial dysfunction; Mitochondria; Increase in cytosolic Ca²⁺; Motor neuron; Endoplasmic reticulum (ER); Presynaptic neuron; Elevated glutamate levels; Microglial cell; Neurofilament damage
References:
- Flomen R et al. (2011) Increased RNA editing in EAAT2 pre-mRNA from amyotrophic lateral sclerosis patients: involvement of a cryptic polyadenylation site. Neurosci Lett. PMID 21569822